Organism: Micromonospora endophytica. Proteins placed by automatic annotation (unreviewed entries).

Sub-pathway: L-serine from 3-phospho-D-glycerate
Step 1 of 3: phosphoglycerate dehydrogenase (EC 1.1.1.95); 2-oxoglutarate reductase (EC 1.1.1.399). Genes: C1I93_06570 (A0A2W2CII3)
  (2R)-3-phosphoglycerate + NAD(+) = 3-phosphooxypyruvate + NADH + H(+) [RHEA:12641]
  (R)-2-hydroxyglutarate + NAD(+) = 2-oxoglutarate + NADH + H(+) [RHEA:49612]
Step 2 of 3: phosphoserine transaminase (EC 2.6.1.52). Genes: C1I93_18535 (A0A2W2CXF5)
  O-phospho-L-serine + 2-oxoglutarate = 3-phosphooxypyruvate + L-glutamate [RHEA:14329]
  4-(phosphooxy)-L-threonine + 2-oxoglutarate = (R)-3-hydroxy-2-oxo-4-phosphooxybutanoate + L-glutamate [RHEA:16573]

Pathway: L-serine biosynthesis (amino-acid biosynthesis) in Micromonospora endophytica.
